Lipoprotein biosynthesis (signal peptide cleavage) in Legionella feeleii

Class: Protein modification. Proteins placed by automatic annotation (unreviewed entries).

Other members. Genes: lspA (Lfee_2602, A0A0W0THA5)
